L-tryptophan biosynthesis in Paenibacillus tyrphae

Class: Amino-acid biosynthesis. Proteins placed by automatic annotation (unreviewed entries).

Sub-pathway: L-tryptophan from chorismate
Step 1 of 5: anthranilate synthase (EC 4.1.3.27). Genes: trpE (ET33_36500, A0A081P5W3)
  chorismate + L-glutamine = anthranilate + pyruvate + L-glutamate + H(+) [RHEA:21732]
Step 2 of 5: anthranilate phosphoribosyltransferase (EC 2.4.2.18). Genes: trpD (ET33_36495, A0A081P5W2)
  N-(5-phospho-beta-D-ribosyl)anthranilate + diphosphate = 5-phospho-alpha-D-ribose 1-diphosphate + anthranilate [RHEA:11768]
Step 3 of 5: phosphoribosylanthranilate isomerase (EC 5.3.1.24). Genes: trpF (ET33_36485, A0A081P5W0)
  N-(5-phospho-beta-D-ribosyl)anthranilate = 1-(2-carboxyphenylamino)-1-deoxy-D-ribulose 5-phosphate [RHEA:21540]
Step 4 of 5: indole-3-glycerol-phosphate synthase (EC 4.1.1.48). Genes: trpC (ET33_36490, A0A081P5W1)
  1-(2-carboxyphenylamino)-1-deoxy-D-ribulose 5-phosphate + H(+) = (1S,2R)-1-C-(indol-3-yl)glycerol 3-phosphate + CO2 + H2O [RHEA:23476]
Step 5 of 5: tryptophan synthase (EC 4.2.1.20). Genes: trpA (ET33_36475, A0A081P5V8), trpB (ET33_36480, A0A081P5V9)
  (1S,2R)-1-C-(indol-3-yl)glycerol 3-phosphate + L-serine = D-glyceraldehyde 3-phosphate + L-tryptophan + H2O [RHEA:10532]
